One subsystem of AGORA2 Vibrio mimicus VM603, a genome-scale metabolic model of Vibrio mimicus VM603, version 2.01: 3 reactions and 2 genes.

- 3-Hydroxy-OPC4-CoA + NAD+ ⇌ 3-Oxo-OPC4-CoA + H+ + NADH in the cytosol. 3-Hydroxy-OPC4-CoA :NAD+ Oxidoreductase, encoded by VMB_RS06570 or VMB_RS12205.
- 3-Hydroxy-OPC6-CoA + NAD+ ⇌ 3-Oxo-OPC6-CoA + H+ + NADH in the cytosol. 3-Hydroxy-OPC6-CoA:NAD+ Oxidoreductase, encoded by VMB_RS12205 or VMB_RS06570.
- 3-Hydroxy-OPC8-CoA + NAD+ ⇌ 3-Oxo-OPC8-CoA + H+ + NADH in the cytosol. 3-Hydroxy-OPC8-CoA:NAD+ Oxidoreductase, encoded by VMB_RS06570 or VMB_RS12205.

Genes: VMB_RS06570, VMB_RS12205

Subsystem: Fatty acid biosynthesis